# Protein modification > protein folding > nascent polypeptide chaperone (TF)

Organism: Punica granatum
Source: MapMan bin assignment (PLAZA 5.0)

Genes assigned to this bin (1):
- PGR031G3909

Identifier: 18.13.3
Parent bin: Protein modification > protein folding
